# Protein translocation > chloroplast > thylakoid membrane Tat translocation system > component Tha4

Organism: Miscanthus sinensis
Source: MapMan bin assignment (PLAZA 5.0)

Genes assigned to this bin (2):
- Misin01G137400
- Misin02G138100

Identifier: 23.1.6.2
Parent bin: Protein translocation > chloroplast > thylakoid membrane Tat translocation system
